One subsystem of AGORA2 Lactobacillus fermentum 28 3 CHN, a genome-scale metabolic model of Lactobacillus fermentum 28 3 CHN, version 2.01: 11 reactions and 13 genes.
Reactions are grouped by the subsystem they have in other AGORA2 strains.

reaction | equation | compartment | EC | gene rule | PMID
adenylsuccinate lyase | N6-(1,2-Dicarboxyethyl)-AMP <=> AMP + Fumarate | cytoplasm | 4.3.2.2 | HMPREF0513_RS09155 or WP_003686529.1 or WP_003686529.1 or HMPREF0513_RS09155 | -
adenylosuccinate lyase | (S)-2-[5-Amino-1-(5-phospho-D-ribosyl)imidazole-4-carboxamido]succinate <=> 5-Amino-1-(5-Phospho-D-ribosyl)imidazole-4-carboxamide + Fumarate | cytoplasm | 4.3.2.2 | WP_003686529.1 or HMPREF0513_RS09155 or HMPREF0513_RS09155 or WP_003686529.1 | -
Phosphoribosylaminoimidazolecarboxamide Formyltransferase | 10-Formyltetrahydrofolate + 5-Amino-1-(5-Phospho-D-ribosyl)imidazole-4-carboxamide <=> 5-Formamido-1-(5-phospho-D-ribosyl)imidazole-4-carboxamide + 5,6,7,8-Tetrahydrofolate | cytoplasm | 2.1.2.3 | 575599.3.1793_12.peg | -
IMP Cyclohydrolase | H2O + IMP <=> 5-Formamido-1-(5-phospho-D-ribosyl)imidazole-4-carboxamide | cytoplasm | 2.1.2.3, 3.5.4.10 | 575599.3.1793_12.peg | -
Glutamine Phosphoribosyldiphosphate Amidotransferase | L-glutamine + H2O + 5-Phospho-alpha-D-ribose 1-diphosphate => L-glutamate + Diphosphate + 5-Phospho-beta-D-ribosylamine | cytoplasm | 2.4.2.14 | 575599.3.1790.peg | -
phosphoribosylglycinamide synthetase | ATP + Glycine + 5-Phospho-beta-D-ribosylamine => ADP + N1-(5-Phospho-D-ribosyl)glycinamide + H+ + phosphate | cytoplasm | 6.3.4.13 | 575599.3.1794.peg | -
phosphoribosylglycinamide formyltransferase, irreversible | 10-Formyltetrahydrofolate + N1-(5-Phospho-D-ribosyl)glycinamide => N2-Formyl-N1-(5-phospho-D-ribosyl)glycinamide + H+ + 5,6,7,8-Tetrahydrofolate | cytoplasm | 2.1.2.2 | 575599.3.1792_3.peg | -
Phosphoribosylformylglycinamidine Synthase | ATP + N2-Formyl-N1-(5-phospho-D-ribosyl)glycinamide + L-glutamine + H2O => ADP + 2-(Formamido)-N1-(5-phospho-D-ribosyl)acetamidine + L-glutamate + H+ + phosphate | cytoplasm | 6.3.5.3 | 575599.3.1787_7.peg or 575599.3.1788_6.peg or 575599.3.1789_5.peg | -
phosphoribosylaminoimidazole synthase | ATP + 2-(Formamido)-N1-(5-phospho-D-ribosyl)acetamidine => ADP + 5-amino-1-(5-phospho-D-ribosyl)imidazole + 2 H+ + phosphate | cytoplasm | 6.3.3.1 | 575599.3.1791_8.peg | -
Phosphoribosylaminoimidazole carboxylase | 5-amino-1-(5-phospho-D-ribosyl)imidazole + ATP + Bicarbonate => 5-amino-1-(5-phospho-D-ribosyl)imidazole-4-carboxylate + ADP + H+ + phosphate | cytoplasm | 4.1.1.21 | 575599.3.1781_22.peg or 575599.3.1782_9.peg | -
phosphoribosylaminoimidazolesuccinocarboxamide synthase | 5-amino-1-(5-phospho-D-ribosyl)imidazole-4-carboxylate + L-aspartate + ATP => (S)-2-[5-Amino-1-(5-phospho-D-ribosyl)imidazole-4-carboxamido]succinate + ADP + H+ + phosphate | cytoplasm | 6.3.2.6 | 575599.3.1786_10.peg | -

Genes: HMPREF0513_RS09155, WP_003686529.1, 575599.3.1793_12.peg, 575599.3.1781_22.peg, 575599.3.1782_9.peg, 575599.3.1792_3.peg, 575599.3.1790.peg, 575599.3.1794.peg, 575599.3.1791_8.peg, 575599.3.1786_10.peg, 575599.3.1787_7.peg, 575599.3.1788_6.peg, 575599.3.1789_5.peg

Subsystem: Purine synthesis